Pathway: Lipoic acid metabolism - Tetraodon nigroviridis (spotted green pufferfish)
KEGG pathway tng00785
Organism: Tetraodon nigroviridis (spotted green pufferfish) (Eukaryotes > Animals > Fishes > other Teleostei)
Projected from a reference pathway through KEGG orthologs, so not all of it need apply to this organism.
Only part of this genome's gene assignments is listed here.
Class: Metabolism > Metabolism of cofactors and vitamins

[Pyruvate oxidation, pyruvate => acetyl-CoA (module M00307, complete in this genome)]
(1) Pyruvate + Thiamin diphosphate => 2-(alpha-Hydroxyethyl)thiamine diphosphate. Pyruvate + Thiamin diphosphate <=> 2-(alpha-Hydroxyethyl)thiamine diphosphate + CO2 (R00014, EC 1.2.4.1). Catalysed by pyruvate dehydrogenase E1 component subunit alpha: GSTEN00007919G001, GSTEN00019029G001; pyruvate dehydrogenase E1 component subunit beta: GSTEN00012875G001.
(2) 2-(alpha-Hydroxyethyl)thiamine diphosphate + Enzyme N6-(lipoyl)lysine <=> [Dihydrolipoyllysine-residue acetyltransferase] S-acetyldihydrolipoyllysine + Thiamin diphosphate (R03270, EC 1.2.4.1). Catalysed by pyruvate dehydrogenase E1 component subunit alpha: GSTEN00007919G001, GSTEN00019029G001; pyruvate dehydrogenase E1 component subunit beta: GSTEN00012875G001.
(3) [Dihydrolipoyllysine-residue acetyltransferase] S-acetyldihydrolipoyllysine => Acetyl-CoA + Enzyme N6-(dihydrolipoyl)lysine. Acetyl-CoA + Enzyme N6-(dihydrolipoyl)lysine <=> CoA + [Dihydrolipoyllysine-residue acetyltransferase] S-acetyldihydrolipoyllysine (R02569, EC 2.3.1.12). Catalysed by pyruvate dehydrogenase E2 component (dihydrolipoyllysine-residue acetyltransferase): GSTEN00018994G001.
  Alternative to steps 1-3: Pyruvate => Acetyl-CoA. Pyruvate + CoA + NAD+ <=> Acetyl-CoA + CO2 + NADH + H+ (R00209, EC 1.2.1.104). Catalysed by pyruvate dehydrogenase E1 component subunit alpha: GSTEN00007919G001, GSTEN00019029G001; pyruvate dehydrogenase E1 component subunit beta: GSTEN00012875G001; dihydrolipoyl dehydrogenase: GSTEN00007788G001; pyruvate dehydrogenase E2 component (dihydrolipoyllysine-residue acetyltransferase): GSTEN00018994G001.
(4) Enzyme N6-(dihydrolipoyl)lysine <=> Enzyme N6-(lipoyl)lysine. Enzyme N6-(dihydrolipoyl)lysine + NAD+ <=> Enzyme N6-(lipoyl)lysine + NADH + H+ (R07618, EC 1.8.1.4). Catalysed by dihydrolipoyl dehydrogenase: GSTEN00007788G001.

[Glycine cleavage system (module M00621, complete in this genome)]
(1) Glycine + Lipoylprotein <=> [Protein]-S8-aminomethyldihydrolipoyllysine + CO2 (R03425, EC 1.4.4.2). Catalysed by glycine cleavage system P protein (glycine dehydrogenase): GSTEN00028986G001.
(2) [Protein]-S8-aminomethyldihydrolipoyllysine + Tetrahydrofolate <=> Dihydrolipoylprotein + 5,10-Methylenetetrahydrofolate + Ammonia (R04125, EC 2.1.2.10). Catalysed by glycine cleavage system T protein (aminomethyltransferase): GSTEN00008972G001.
(3) Dihydrolipoylprotein <=> Lipoylprotein. Dihydrolipoylprotein + NAD+ <=> Lipoylprotein + NADH + H+ (R03815, EC 1.8.1.4). Catalysed by dihydrolipoyl dehydrogenase: GSTEN00007788G001.
(4) From the substrate of step 2: Glycine + Tetrahydrofolate => Ammonia + 5,10-Methylenetetrahydrofolate. Glycine + Tetrahydrofolate + NAD+ <=> 5,10-Methylenetetrahydrofolate + Ammonia + CO2 + NADH + H+ (R01221, EC 1.4.1.27). Catalysed by glycine cleavage system P protein (glycine dehydrogenase): GSTEN00028986G001; dihydrolipoyl dehydrogenase: GSTEN00007788G001; glycine cleavage system T protein (aminomethyltransferase): GSTEN00008972G001; glycine cleavage system H protein: GSTEN00007234G001, GSTEN00017759G001.

[Lipoic acid biosynthesis, eukaryotes, octanoyl-ACP => dihydrolipoyl-H (module M00882, complete in this genome)]
(1) Octanoyl-[acp] => [Glycine cleavage system H]-N6-octanoyl-L-lysine. Octanoyl-[acp] + Glycine cleavage system H <=> [Glycine cleavage system H]-N6-octanoyl-L-lysine + Acyl-carrier protein (R12428, EC 2.3.1.181). Catalysed by lipoyl(octanoyl) transferase 2: GSTEN00021151G001.
(2) [Glycine cleavage system H]-N6-octanoyl-L-lysine => Dihydrolipoylprotein. [Glycine cleavage system H]-N6-octanoyl-L-lysine + [Fe-S] cluster scaffold protein carrying a [4Fe-4S]2+ cluster + 2 S-Adenosyl-L-methionine + 2 Reduced [2Fe-2S] ferredoxin + 8 H+ <=> Dihydrolipoylprotein + [Fe-S] cluster scaffold protein + 2 Hydrogen sulfide + 4 Fe2+ + 2 L-Methionine + 2 5'-Deoxyadenosine + 2 Oxidized [2Fe-2S] ferredoxin (R12424, EC 2.8.1.8). Catalysed by lipoyl synthase: GSTEN00010192G001.

[Further reactions]
  [Lipoyl-carrier protein E2]-N6-octanoyl-L-lysine => Enzyme N6-(dihydrolipoyl)lysine. [Lipoyl-carrier protein E2]-N6-octanoyl-L-lysine + [Fe-S] cluster scaffold protein carrying a [4Fe-4S]2+ cluster + 2 S-Adenosyl-L-methionine + 2 Reduced [2Fe-2S] ferredoxin + 8 H+ <=> Enzyme N6-(dihydrolipoyl)lysine + [Fe-S] cluster scaffold protein + 2 Hydrogen sulfide + 4 Fe2+ + 2 L-Methionine + 2 5'-Deoxyadenosine + 2 Oxidized [2Fe-2S] ferredoxin (R12423, EC 2.8.1.8). Catalysed by lipoyl synthase: GSTEN00010192G001.
  Links Enzyme N6-(dihydrolipoyl)lysine + 2-Methylpropanoyl-CoA and [Dihydrolipoyllysine-residue (2-methylpropanoyl)transferase] S-(2-methylpropanoyl)dihydrolipoyllysine. 2-Methylpropanoyl-CoA + Enzyme N6-(dihydrolipoyl)lysine <=> CoA + [Dihydrolipoyllysine-residue (2-methylpropanoyl)transferase] S-(2-methylpropanoyl)dihydrolipoyllysine (R02662, EC 2.3.1.168). Catalysed by 2-oxoisovalerate dehydrogenase E2 component (dihydrolipoyl transacylase): GSTEN00008274G001.
  Links Enzyme N6-(dihydrolipoyl)lysine + (S)-2-Methylbutanoyl-CoA and [Dihydrolipoyllysine-residue (2-methylpropanoyl)transferase] S-(2-methylbutanoyl)dihydrolipoyllysine. (S)-2-Methylbutanoyl-CoA + Enzyme N6-(dihydrolipoyl)lysine <=> CoA + [Dihydrolipoyllysine-residue (2-methylpropanoyl)transferase] S-(2-methylbutanoyl)dihydrolipoyllysine (R03174, EC 2.3.1.168). Catalysed by 2-oxoisovalerate dehydrogenase E2 component (dihydrolipoyl transacylase): GSTEN00008274G001.
  Links Enzyme N6-(dihydrolipoyl)lysine + 3-Methylbutanoyl-CoA and [Dihydrolipoyllysine-residue (2-methylpropanoyl)transferase] S-(3-methylbutanoyl)dihydrolipoyllysine. 3-Methylbutanoyl-CoA + Enzyme N6-(dihydrolipoyl)lysine <=> CoA + [Dihydrolipoyllysine-residue (2-methylpropanoyl)transferase] S-(3-methylbutanoyl)dihydrolipoyllysine (R04097, EC 2.3.1.168). Catalysed by 2-oxoisovalerate dehydrogenase E2 component (dihydrolipoyl transacylase): GSTEN00008274G001.
  2-Oxoglutarate + Thiamin diphosphate => 3-Carboxy-1-hydroxypropyl-ThPP. 2-Oxoglutarate + Thiamin diphosphate <=> 3-Carboxy-1-hydroxypropyl-ThPP + CO2 (R00621, EC 1.2.4.2). Catalysed by 2-oxoglutarate dehydrogenase E1 component: GSTEN00010753G001, GSTEN00016462G001, GSTEN00025361G001.
  3-Carboxy-1-hydroxypropyl-ThPP + Enzyme N6-(lipoyl)lysine <=> [Dihydrolipoyllysine-residue succinyltransferase] S-succinyldihydrolipoyllysine + Thiamin diphosphate (R03316, EC 1.2.4.2). Catalysed by 2-oxoglutarate dehydrogenase E1 component: GSTEN00010753G001, GSTEN00016462G001, GSTEN00025361G001.
  Links Thiamin diphosphate + 3-Methyl-2-oxobutanoic acid and 2-Methyl-1-hydroxypropyl-ThPP. 3-Methyl-2-oxobutanoic acid + Thiamin diphosphate <=> 2-Methyl-1-hydroxypropyl-ThPP + CO2 (R07599, EC 1.2.4.4). Catalysed by 2-oxoisovalerate dehydrogenase E1 component subunit alpha: GSTEN00001246G001, GSTEN00030201G001; 2-oxoisovalerate dehydrogenase E1 component subunit beta: GSTEN00013228G001.
  Links 2-Methyl-1-hydroxypropyl-ThPP + Enzyme N6-(lipoyl)lysine and Thiamin diphosphate + [Dihydrolipoyllysine-residue (2-methylpropanoyl)transferase] S-(2-methylpropanoyl)dihydrolipoyllysine. 2-Methyl-1-hydroxypropyl-ThPP + Enzyme N6-(lipoyl)lysine <=> [Dihydrolipoyllysine-residue (2-methylpropanoyl)transferase] S-(2-methylpropanoyl)dihydrolipoyllysine + Thiamin diphosphate (R07600, EC 1.2.4.4). Catalysed by 2-oxoisovalerate dehydrogenase E1 component subunit alpha: GSTEN00001246G001, GSTEN00030201G001; 2-oxoisovalerate dehydrogenase E1 component subunit beta: GSTEN00013228G001.
  Links Thiamin diphosphate + 4-Methyl-2-oxopentanoate and 3-Methyl-1-hydroxybutyl-ThPP. 4-Methyl-2-oxopentanoate + Thiamin diphosphate <=> 3-Methyl-1-hydroxybutyl-ThPP + CO2 (R07601, EC 1.2.4.4). Catalysed by 2-oxoisovalerate dehydrogenase E1 component subunit alpha: GSTEN00001246G001, GSTEN00030201G001; 2-oxoisovalerate dehydrogenase E1 component subunit beta: GSTEN00013228G001.
  Links 3-Methyl-1-hydroxybutyl-ThPP + Enzyme N6-(lipoyl)lysine and Thiamin diphosphate + [Dihydrolipoyllysine-residue (2-methylpropanoyl)transferase] S-(3-methylbutanoyl)dihydrolipoyllysine. 3-Methyl-1-hydroxybutyl-ThPP + Enzyme N6-(lipoyl)lysine <=> [Dihydrolipoyllysine-residue (2-methylpropanoyl)transferase] S-(3-methylbutanoyl)dihydrolipoyllysine + Thiamin diphosphate (R07602, EC 1.2.4.4). Catalysed by 2-oxoisovalerate dehydrogenase E1 component subunit alpha: GSTEN00001246G001, GSTEN00030201G001; 2-oxoisovalerate dehydrogenase E1 component subunit beta: GSTEN00013228G001.
  Links Thiamin diphosphate + (S)-3-Methyl-2-oxopentanoic acid and 2-Methyl-1-hydroxybutyl-ThPP. (S)-3-Methyl-2-oxopentanoic acid + Thiamin diphosphate <=> 2-Methyl-1-hydroxybutyl-ThPP + CO2 (R07603, EC 1.2.4.4). Catalysed by 2-oxoisovalerate dehydrogenase E1 component subunit alpha: GSTEN00001246G001, GSTEN00030201G001; 2-oxoisovalerate dehydrogenase E1 component subunit beta: GSTEN00013228G001.
  Links 2-Methyl-1-hydroxybutyl-ThPP + Enzyme N6-(lipoyl)lysine and Thiamin diphosphate + [Dihydrolipoyllysine-residue (2-methylpropanoyl)transferase] S-(2-methylbutanoyl)dihydrolipoyllysine. 2-Methyl-1-hydroxybutyl-ThPP + Enzyme N6-(lipoyl)lysine <=> [Dihydrolipoyllysine-residue (2-methylpropanoyl)transferase] S-(2-methylbutanoyl)dihydrolipoyllysine + Thiamin diphosphate (R07604, EC 1.2.4.4). Catalysed by 2-oxoisovalerate dehydrogenase E1 component subunit alpha: GSTEN00001246G001, GSTEN00030201G001; 2-oxoisovalerate dehydrogenase E1 component subunit beta: GSTEN00013228G001.
  Thiamin diphosphate + 2-Oxoadipate => 4-Carboxy-1-hydroxybutyryl-ThPP. 2-Oxoadipate + Thiamin diphosphate <=> 4-Carboxy-1-hydroxybutyryl-ThPP + CO2 (R13166, EC 1.2.4.-). Catalysed by 2-oxoadipate dehydrogenase E1 component: GSTEN00029738G001.
  4-Carboxy-1-hydroxybutyryl-ThPP + Enzyme N6-(lipoyl)lysine <=> [Dihydrolipoyllysine-residue succinyltransferase] S-glutaryldihydrolipoyllysine + Thiamin diphosphate (R13167, EC 1.2.4.-). Catalysed by 2-oxoadipate dehydrogenase E1 component: GSTEN00029738G001.
  [Dihydrolipoyllysine-residue succinyltransferase] S-glutaryldihydrolipoyllysine => Enzyme N6-(dihydrolipoyl)lysine + Glutaryl-CoA. Glutaryl-CoA + Enzyme N6-(dihydrolipoyl)lysine <=> CoA + [Dihydrolipoyllysine-residue succinyltransferase] S-glutaryldihydrolipoyllysine (R02571, EC 2.3.1.61). Catalysed by 2-oxoglutarate dehydrogenase E2 component (dihydrolipoamide succinyltransferase): GSTEN00032331G001, GSTEN00032333G001.
  [Dihydrolipoyllysine-residue succinyltransferase] S-succinyldihydrolipoyllysine => Succinyl-CoA + Enzyme N6-(dihydrolipoyl)lysine. Succinyl-CoA + Enzyme N6-(dihydrolipoyl)lysine <=> CoA + [Dihydrolipoyllysine-residue succinyltransferase] S-succinyldihydrolipoyllysine (R02570, EC 2.3.1.61). Catalysed by 2-oxoglutarate dehydrogenase E2 component (dihydrolipoamide succinyltransferase): GSTEN00032331G001, GSTEN00032333G001.

[Modules complete in this genome]
  Glycine cleavage system (M00621)
  Pyruvate oxidation, pyruvate => acetyl-CoA (M00307)
  Lipoic acid biosynthesis, eukaryotes, octanoyl-ACP => dihydrolipoyl-H (M00882)
  Lipoic acid biosynthesis, animals and bacteria, octanoyl-ACP => dihydrolipoyl-H => dihydrolipoyl-E2 (M00883)
